Organism: Thermaerobacter marianensis DSM 12885. Proteins placed by automatic annotation (unreviewed entries).

Sub-pathway: 1-deoxy-D-xylulose 5-phosphate from D-glyceraldehyde 3-phosphate and pyruvate
Step 1 of 1: 1-deoxy-D-xylulose-5-phosphate synthase (EC 2.2.1.7). Genes: dxs (Tmar_1167, E6SKS2)
  D-glyceraldehyde 3-phosphate + pyruvate + H(+) = 1-deoxy-D-xylulose 5-phosphate + CO2 [RHEA:12605]

Pathway: 1-deoxy-D-xylulose 5-phosphate biosynthesis (metabolic intermediate biosynthesis) in Thermaerobacter marianensis DSM 12885.
